Pathway: Phosphotransferase system (PTS) - Vibrio ziniensis
KEGG pathway vzi02060
Organism: Vibrio ziniensis (Prokaryotes > Bacteria > other Gammaproteobacteria > Vibrio)
The steps and any description are KEGG's general ones. This genome's genes are matched to them by orthology.
Only part of this genome's gene assignments is listed here.
Class: Environmental Information Processing > Membrane transport

[Interactions and regulation (reference wiring, genes placed by orthology)]
  D-Glucose is linked to the complex of crr + ptsG (relation type not given).
  The complex of crr + ptsG is linked to D-Glucose 6-phosphate (relation type not given).
  pfkB is linked to beta-D-Fructose 1,6-bisphosphate (relation type not given).
  N-Acetyl-D-glucosamine is linked to G5S32_04125 [nagE] (relation type not given).
  G5S32_04125 [nagE] is linked to N-Acetyl-D-glucosamine 6-phosphate (relation type not given).
  Maltose/D-Glucose is linked to crr (relation type not given).
  crr is linked to Maltose 6'-phosphate/D-Glucose 6-phosphate (relation type not given).
  Arbutin/Salicin/Cellobiose is linked to the complex of ascF + crr (relation type not given).
  The complex of ascF + crr is linked to Arbutin 6-phosphate/Salicin 6-phosphate/6-Phospho-beta-D-glucosyl-(1,4)-D-glucose (relation type not given).
  Nitrogen is linked to ptsN (relation type not given).
  alpha,alpha-Trehalose is linked to the complex of treB + crr (relation type not given).
  The complex of treB + crr is linked to alpha,alpha'-Trehalose 6-phosphate (relation type not given).
  N-Acetylmuramate is linked to the complex of murP + crr (relation type not given).
  The complex of murP + crr is linked to N-Acetylmuramic acid 6-phosphate (relation type not given).
  Cellobiose/Chitobiose is linked to the complex of G5S32_18640 [celB] + G5S32_18670 [celA] (relation type not given).
  The complex of G5S32_18640 [celB] + G5S32_18670 [celA] is linked to N,N'-Diacetylchitobiose 6'-phosphate/6-Phospho-beta-D-glucosyl-(1,4)-D-glucose (relation type not given).

[Genes]
  pfkB (G5S32_15325): 1-phosphofructokinase [K00882; EC 2.7.1.56]
  ascF (G5S32_17375): beta-glucoside (arbutin/salicin/cellobiose) PTS system EIICB component [K02753; EC 2.7.1.-]
  G5S32_18670: PTS sugar transporter subunit IIB [K02760; EC 2.7.1.196, 2.7.1.205]
  G5S32_18640: PTS sugar transporter subunit IIC [K02761]
  fruA (G5S32_15330): fructose PTS system EIIBC or EIIC component [K02770; EC 2.7.1.202]
  crr (G5S32_03965): sugar PTS system EIIA component [K02777; EC 2.7.1.-]
  ptsG (G5S32_09825): glucose PTS system EIICB or EIICBA component [K02779; EC 2.7.1.199]
  G5S32_04125: PTS transporter subunit EIIC [K02804; EC 2.7.1.193]
  ptsN (G5S32_01670): nitrogen PTS system EIIA component [K02806; EC 2.7.1.-]
  treB (G5S32_03815): trehalose PTS system EIIBC or EIIBCA component [K02819; EC 2.7.1.201]
  ptsI (G5S32_03970): phosphoenolpyruvate-protein phosphotransferase (PTS system enzyme I) [K08483; EC 2.7.3.9]
  ptsP (G5S32_11585): phosphotransferase system, enzyme I, PtsP [K08484; EC 2.7.3.9]
  murP (G5S32_17315): N-acetylmuramic acid PTS system EIICB component [K11192; EC 2.7.1.192]
